Camk1g
Organism: Mus musculus (translated from human by orthology)
Modification: phosphorylation
Protein name: Calcium/calmodulin-dependent protein kinase type 1G

Substrates and sites (the sources may list a subunit or partner of the modifying enzyme):
- Acaca: Ser25 [KEA; PMID 15302935, 17081983, 2900140]; Ser63 [KEA; PMID 15302935, 17081983, 2900140]
- Camk1: Thr177 [KEA; PMID 7641687, 8253780, 9822657]
- Ep300: Ser89 [KEA; PMID 11020388, 12379484, 12590608, 15006641]